Porphyrin and chlorophyll metabolism in Mycobacterium avium 104
Subsystem of AGORA2 Mycobacterium avium 104, a genome-scale metabolic model of Mycobacterium avium 104, version 2.01. It holds 3 reactions and 3 genes.
Reactions are grouped by the subsystem they have in other AGORA2 strains.

- H+ + Mg-Protoporphyrin IX 13-monomethyl ester + NADPH + O2 -> H2O + 13(1)-Hydroxy-Mg-protoporphyrin IX 13-monomethyl ester + NADP+ in the cytoplasm. magnesium-protoporphyrin-IX 13-monomethyl ester,NADPH:oxygen oxidoreductase (hydroxylating), encoded by WP_011725059.1 or WP_003878366.1 or WP_011725754.1. MetaNetX MNXR83411.
- H+ + 13(1)-Hydroxy-Mg-protoporphyrin IX 13-monomethyl ester + NADPH + O2 -> 2 H2O + NADP+ + 13(1)-Oxo-Mg-protoporphyrin IX 13-monomethyl ester in the cytoplasm. magnesium-protoporphyrin-IX 13-monomethyl ester,NADPH:oxygen oxidoreductase (hydroxylating), encoded by WP_011725754.1 or WP_003878366.1 or WP_011725059.1. MetaNetX MNXR71165.
- H+ + NADPH + O2 + 13(1)-Oxo-Mg-protoporphyrin IX 13-monomethyl ester -> Divinylprotochlorophyllide + 2 H2O + NADP+ in the cytoplasm. magnesium-protoporphyrin-IX 13-monomethyl ester,NADPH:oxygen oxidoreductase (hydroxylating), encoded by WP_011725059.1 or WP_003878366.1 or WP_011725754.1. MetaNetX MNXR83413.